Organism: Danaus plexippus plexippus. Proteins placed by automatic annotation (unreviewed entries).

Other members. Genes: KGM_208487 (A0A212F3J0)

Pathway: L-lysine degradation via saccharopine pathway (amino-acid degradation) in Danaus plexippus plexippus.
